MapMan bin: Phytohormone action > gibberellin > perception and signal transduction
Species: Triticum dicoccoides
Database: MapMan bin assignment (PLAZA 5.0)
Identifier: 11.6.2
Parent bin: Phytohormone action > gibberellin
Child terms with annotated genes: Phytohormone action > gibberellin > perception and signal transduction > receptor protein (GID1) (2); Phytohormone action > gibberellin > perception and signal transduction > signal transducer (DELLA) (6); Phytohormone action > gibberellin > perception and signal transduction > substrate adaptor of SCF ubiquitin ligase (SLY) (2)

Phytohormone action > gibberellin > perception and signal transduction > receptor protein (GID1) (2):
- TRIDC1AG038130
- TRIDC1BG043370

Phytohormone action > gibberellin > perception and signal transduction > signal transducer (DELLA) (6):
LOC119294785, TRIDC3BG039300, TRIDC2BG013750, LOC119286923, TRIDC3AG034870, TRIDC2AG011200

Phytohormone action > gibberellin > perception and signal transduction > substrate adaptor of SCF ubiquitin ligase (SLY) (2):
TRIDC4AG005980, TRIDC4BG045640
